One subsystem of EMBL GEMs Lactobacillus mellifer Bin4, a genome-scale metabolic model of Lactobacillus mellifer Bin4: 3 reactions and 4 genes.
The model file names no subsystems; reactions are grouped by the subsystem or pathway that their identifiers have in BiGG, VMH, KEGG or MetaCyc, so a group may be only a fragment of its pathway.

1. Murein D,D-carboxypeptidase (murein5p3p) (periplasm), EC 3.4.16.4
   H2O + Two linked disacharide pentapeptide and tripeptide murein units (uncrosslinked, middle of chain) -> D-Alanine + Two linked disacharide tetrapeptide and tripeptide murein units (uncrosslinked, middle of chain)  (periplasm)
   Genes: WP_046317906.1

2. Murein polymerizing transglycosylase
   2 Undecaprenyl-diphospho-N-acetylmuramoyl-(N-acetylglucosamine)-L-ala-D-glu-meso-2,6-diaminopimeloyl-D-ala-D-ala [cytosol] -> 2 H+ [cytosol] + 2 Undecaprenyl diphosphate [cytosol] + Two linked disacharide pentapeptide murein units (uncrosslinked, middle of chain) [periplasm]
   Genes: WP_046316421.1 or WP_046316665.1

3. Murein crosslinking transpeptidase 1B:(A2pm->A2pm) (periplasm)
   Two linked disacharide pentapeptide murein units (uncrosslinked, middle of chain) -> D-Alanyl-D-alanine + Two disacharide linked murein units, pentapeptide corsslinked tripeptide (A2pm->A2pm) (middle of chain)  (periplasm)
   Genes: WP_046316057.1

Subsystem: Murein Biosynthesis